Amino sugar and nucleotide sugar metabolism in Schizosaccharomyces pombe
Subsystem of ecModel (Yeast-Species-GEMs, ec_Schizosaccharomyces_pombe_GEM), a genome-scale metabolic model of Schizosaccharomyces pombe. It holds 52 reactions and 21 genes.

- ATP + D-galactose + 4.9781e-06 prot_Q9HDU2 -> ADP + alpha-D-galactose 1-phosphate + H+ in the cytoplasm. galactokinase (No1), encoded by GAL1 [GAL1_SCHPO].
- alpha-D-galactose 1-phosphate + H+ + UTP + 2.8144e-07 prot_Q9HDU5 -> diphosphate + UDP-D-galactose in the cytoplasm. galactose-1-phosphate uridylyltransferase (No1), encoded by GAL7 [GAL7_SCHPO].
- UDP-D-galactose + 9.5129e-07 prot_Q9Y7X5 -> UDP-D-glucose in the cytoplasm. UDPglucose 4-epimerase (reversible) (No1), encoded by GAL10 [UGE1_SCHPO].
- UDP-D-glucose + 9.5129e-07 prot_Q9Y7X5 -> UDP-D-galactose in the cytoplasm. UDPglucose 4-epimerase (No1), encoded by GAL10 [UGE1_SCHPO].
- D-glucose 1-phosphate + UDP-D-galactose + 2.8144e-07 prot_Q9HDU5 -> alpha-D-galactose 1-phosphate + UDP-D-glucose in the cytoplasm. UDPglucose--hexose-1-phosphate uridylyltransferase (reversible) (No1), encoded by GAL7 [GAL7_SCHPO].
- alpha-D-galactose 1-phosphate + UDP-D-glucose + 2.8144e-07 prot_Q9HDU5 -> D-glucose 1-phosphate + UDP-D-galactose in the cytoplasm. UDPglucose--hexose-1-phosphate uridylyltransferase (No1), encoded by GAL7 [GAL7_SCHPO].
- D-glucose 1-phosphate + H+ + UTP + 2.9728e-06 prot_O59819 -> diphosphate + UDP-D-glucose in the cytoplasm. UTP-glucose-1-phosphate uridylyltransferase (No1), encoded by UGP1 [UGPA2_SCHPO].
- diphosphate + UDP-D-glucose + 4.3745e-05 prot_O59819 -> D-glucose 1-phosphate + H+ + UTP in the cytoplasm. UTP-glucose-1-phosphate uridylyltransferase (reversible) (No1), encoded by UGP1 [UGPA2_SCHPO].
- D-glucose 1-phosphate -> pmet_r_0888_REV in the cytoplasm. phosphoglucomutase (reversible) (arm), encoded by PGM2 [YMR105C] or PGM1 [PGM_SCHPO].
- 0.00037538 prot_P37012 + pmet_r_0888_REV -> D-glucose 6-phosphate in the cytoplasm. phosphoglucomutase (reversible) (No1), encoded by PGM2 [YMR105C].
- D-glucose 6-phosphate + 2.7778e-07 prot_P78917 -> D-fructose 6-phosphate in the cytoplasm. glucose-6-phosphate isomerase (No1), encoded by PGI1 [G6PI_SCHPO].
- D-fructose 6-phosphate + L-glutamine + 7.8247e-06 prot_Q09740 -> alpha-D-glucosamine 6-phosphate + L-glutamate in the cytoplasm. glutamine-fructose-6-phosphate transaminase (No1), encoded by GFA1 [GFA1_SCHPO].
- acetyl-CoA + alpha-D-glucosamine 6-phosphate + 7.3099e-06 prot_O13738 -> coenzyme A + H+ + N-acetyl-D-glucosamine 6-phosphate in the cytoplasm. N-acetylglucosamine-6-phosphate synthase (No1), encoded by GNA1 [GNA1_SCHPO].
- N-acetyl-D-glucosamine 6-phosphate + 9.4482e-05 prot_Q09770 -> N-acetyl-alpha-D-glucosamine 1-phosphate in the cytoplasm. phosphoacetylglucosamine mutase (No1), encoded by PCM1 [AGM2_SCHPO].
- H+ + N-acetyl-alpha-D-glucosamine 1-phosphate + UTP + 7.8691e-05 prot_O94617 -> diphosphate + UDP-N-acetyl-alpha-D-glucosamine in the cytoplasm. UDP-N-acetylglucosamine diphosphorylase (No1), encoded by QRI1 [UAP1_SCHPO].
- UDP-N-acetyl-alpha-D-glucosamine -> pmet_r_0272 in the cytoplasm. chitin synthase (arm), encoded by CHS2 [YBR038W] or CHS1 [CHS1_SCHPO].
- pmet_r_0272 + 6.8477e-07 prot_P14180 -> chitin + H+ + UDP in the cytoplasm. chitin synthase (No1), encoded by CHS2 [YBR038W].
- chitin [cytoplasm] + H2O [cytoplasm] + 2.8666e-06 prot_Q06702 [cytoplasm] -> acetate [cytoplasm] + chitosan [cell envelope] + H+ [cytoplasm]. chitin deacetylase (No1), encoded by CDA1 [YLR307W].
- pmet_r_0272 + 6.8477e-07 prot_P30597 -> chitin + H+ + UDP in the cytoplasm. chitin synthase (No2), encoded by CHS1 [CHS1_SCHPO].
- diphosphate + UDP-N-acetyl-alpha-D-glucosamine + 3.3069e-05 prot_O94617 -> H+ + N-acetyl-alpha-D-glucosamine 1-phosphate + UTP in the cytoplasm. UDP-N-acetylglucosamine diphosphorylase (reversible) (No1), encoded by QRI1 [UAP1_SCHPO].
- N-acetyl-alpha-D-glucosamine 1-phosphate + 9.4482e-05 prot_Q09770 -> N-acetyl-D-glucosamine 6-phosphate in the cytoplasm. phosphoacetylglucosamine mutase (reversible) (No1), encoded by PCM1 [AGM2_SCHPO].
- coenzyme A + H+ + N-acetyl-D-glucosamine 6-phosphate + 7.3099e-06 prot_O13738 -> acetyl-CoA + alpha-D-glucosamine 6-phosphate in the cytoplasm. N-acetylglucosamine-6-phosphate synthase (reversible) (No1), encoded by GNA1 [GNA1_SCHPO].
- alpha-D-glucosamine 6-phosphate + 9.4482e-05 prot_Q09770 -> alpha-D-glucosamine 1-phosphate in the cytoplasm. phosphoglucosamine mutase (reversible) (No1), encoded by PCM1 [AGM2_SCHPO].
- alpha-D-glucosamine 1-phosphate + 9.4482e-05 prot_Q09770 -> alpha-D-glucosamine 6-phosphate in the cytoplasm. phosphoglucosamine mutase (No1), encoded by PCM1 [AGM2_SCHPO].
- D-fructose 6-phosphate + 4.2735e-07 prot_P78917 -> D-glucose 6-phosphate in the cytoplasm. glucose-6-phosphate isomerase (reversible) (No1), encoded by PGI1 [G6PI_SCHPO].
- D-glucose 6-phosphate -> pmet_r_0888 in the cytoplasm. phosphoglucomutase (arm), encoded by PGM2 [YMR105C] or PGM1 [PGM_SCHPO].
- pmet_r_0888 + 0.00037538 prot_P37012 -> D-glucose 1-phosphate in the cytoplasm. phosphoglucomutase (No1), encoded by PGM2 [YMR105C].
- pmet_r_0888 + 0.00037538 prot_O74374 -> D-glucose 1-phosphate in the cytoplasm. phosphoglucomutase (No2), encoded by PGM1 [PGM_SCHPO].
- D-fructose 6-phosphate + 1.9701e-06 prot_O43014 -> D-mannose 6-phosphate in the cytoplasm. mannose-6-phosphate isomerase (reversible) (No1), encoded by PMI40 [MPI_SCHPO].
- D-mannose 6-phosphate + 1.3889e-05 prot_O43014 -> D-fructose 6-phosphate in the cytoplasm. mannose-6-phosphate isomerase (No1), encoded by PMI40 [MPI_SCHPO].
- D-mannose 6-phosphate + 2.775e-05 prot_Q9UTJ2 -> D-mannose 1-phosphate in the cytoplasm. phosphomannomutase (reversible) (No1), encoded by SEC53 [PMM_SCHPO].
- D-mannose 1-phosphate + GTP + H+ + 1.418e-06 prot_O74484 -> diphosphate + GDP-alpha-D-mannose in the cytoplasm. mannose-1-phosphate guanylyltransferase (No1), encoded by PSA1 [MPG1_SCHPO].
- D-mannose 1-phosphate + 6.3131e-05 prot_Q9UTJ2 -> D-mannose 6-phosphate in the cytoplasm. phosphomannomutase (No1), encoded by SEC53 [PMM_SCHPO].
- 0.00037538 prot_O74374 + pmet_r_0888_REV -> D-glucose 6-phosphate in the cytoplasm. phosphoglucomutase (reversible) (No2), encoded by PGM1 [PGM_SCHPO].
- ATP + D-fructose -> pmet_r_0533 in the cytoplasm. hexokinase (D-fructose:ATP) (arm), encoded by HXK1 [YFR053C] or HXK2 [HXK1_SCHPO].
- pmet_r_0533 + 4.4587e-06 prot_P04806 -> ADP + D-fructose 6-phosphate + H+ in the cytoplasm. hexokinase (D-fructose:ATP) (No1), encoded by HXK1 [YFR053C].
- pmet_r_0533 + 4.4587e-06 prot_Q09756 -> ADP + D-fructose 6-phosphate + H+ in the cytoplasm. hexokinase (D-fructose:ATP) (No2), encoded by HXK2 [HXK1_SCHPO].
- ATP + D-glucose -> pmet_r_0534 in the cytoplasm. hexokinase (D-glucose:ATP) (arm), encoded by GLK1 [YCL040W] or HXK1 [YFR053C] or HXK2 [HXK1_SCHPO].
- pmet_r_0534 + 1.8618e-07 prot_P17709 -> ADP + D-glucose 6-phosphate + H+ in the cytoplasm. hexokinase (D-glucose:ATP) (No1), encoded by GLK1 [YCL040W].
- 0.00016633 prot_P04806 + pmet_r_0534 -> ADP + D-glucose 6-phosphate + H+ in the cytoplasm. hexokinase (D-glucose:ATP) (No2), encoded by HXK1 [YFR053C].
- 0.00016633 prot_Q09756 + pmet_r_0534 -> ADP + D-glucose 6-phosphate + H+ in the cytoplasm. hexokinase (D-glucose:ATP) (No3), encoded by HXK2 [HXK1_SCHPO].
- ATP + D-mannose -> pmet_r_0535 in the cytoplasm. hexokinase (D-mannose:ATP) (arm), encoded by HXK1 [YFR053C] or HXK2 [HXK1_SCHPO].
- 4.4587e-06 prot_P04806 + pmet_r_0535 -> ADP + D-mannose 6-phosphate + H+ in the cytoplasm. hexokinase (D-mannose:ATP) (No1), encoded by HXK1 [YFR053C].
- 4.4587e-06 prot_Q09756 + pmet_r_0535 -> ADP + D-mannose 6-phosphate + H+ in the cytoplasm. hexokinase (D-mannose:ATP) (No2), encoded by HXK2 [HXK1_SCHPO].
- alpha-D-ribose 1-phosphate(2-) -> pmet_r_0907 in the cytoplasm. phosphopentomutase (arm), encoded by PGM1 [PGM_SCHPO] or PGM2 [YMR105C] or PRM15 [PGM3_SCHPO].
- 0.00037538 prot_O74374 + pmet_r_0907 -> ribose-5-phosphate in the cytoplasm. phosphopentomutase (No1), encoded by PGM1 [PGM_SCHPO].
- ribose-5-phosphate -> pmet_r_0907_REV in the cytoplasm. phosphopentomutase (reversible) (arm), encoded by PGM1 [PGM_SCHPO] or PGM2 [YMR105C] or PRM15 [PGM3_SCHPO].
- 0.00037538 prot_O74374 + pmet_r_0907_REV -> alpha-D-ribose 1-phosphate(2-) in the cytoplasm. phosphopentomutase (reversible) (No1), encoded by PGM1 [PGM_SCHPO].
- 0.00037538 prot_P37012 + pmet_r_0907_REV -> alpha-D-ribose 1-phosphate(2-) in the cytoplasm. phosphopentomutase (reversible) (No2), encoded by PGM2 [YMR105C].
- 1.6057e-06 prot_O74478 + pmet_r_0907_REV -> alpha-D-ribose 1-phosphate(2-) in the cytoplasm. phosphopentomutase (reversible) (No3), encoded by PRM15 [PGM3_SCHPO].
- 0.00037538 prot_P37012 + pmet_r_0907 -> ribose-5-phosphate in the cytoplasm. phosphopentomutase (No2), encoded by PGM2 [YMR105C].
- pmet_r_0907 + 1.6057e-06 prot_O74478 -> ribose-5-phosphate in the cytoplasm. phosphopentomutase (No3), encoded by PRM15 [PGM3_SCHPO].

Genes: CDA1, CHS2, CHS1, GAL1, GAL7, PGI1, GFA1, HXK1, HXK2, GLK1, PSA1, PMI40, GNA1, PCM1, PGM2, PGM1, SEC53, PRM15, QRI1, GAL10, UGP1